Tryptophan metabolism - Agrobacterium leguminum
KEGG pathway aleg00380
Organism: Agrobacterium leguminum (Prokaryotes > Bacteria > Alphaproteobacteria > Agrobacterium)
Projected from a reference pathway through KEGG orthologs, so not all of it need apply to this organism.
Class: Metabolism > Amino acid metabolism

Reactions
  3-Hydroxyanthranilate => Cinnavalininate. 2 3-Hydroxyanthranilate + 4 Oxygen <=> Cinnavalininate + 2 Superoxide + 2 Hydrogen peroxide + 2 H+ (R02670, EC 1.11.1.21). Catalysed by catalase-peroxidase: katG (CFBP4996_24490).
  Indole-3-acetaldehyde => Indole-3-acetate. Indole-3-acetaldehyde + NAD+ + H2O <=> Indole-3-acetate + NADH + H+ (R02678, EC 1.2.1.3). Catalysed by aldehyde dehydrogenase (NAD+): CFBP4996_16615, CFBP4996_20545.
  2-Oxoadipate => Glutaryl-CoA. 2-Oxoadipate + CoA + NAD+ <=> Glutaryl-CoA + CO2 + NADH + H+ (R01933, EC 1.2.1.-). Catalysed by dihydrolipoyl dehydrogenase: lpdA (CFBP4996_05445), lpdA (CFBP4996_11970); 2-oxoglutarate dehydrogenase E2 component (dihydrolipoamide succinyltransferase): odhB (CFBP4996_11985).
  Glutaryl-CoA => Crotonoyl-CoA. Glutaryl-CoA + Electron-transferring flavoprotein <=> Crotonoyl-CoA + Reduced electron-transferring flavoprotein + CO2 (R02488, EC 1.3.8.6). Catalysed by glutaryl-CoA dehydrogenase: CFBP4996_23415.
  Crotonoyl-CoA => (S)-3-Hydroxybutanoyl-CoA. (S)-3-Hydroxybutanoyl-CoA <=> Crotonoyl-CoA + H2O (R03026, EC 4.2.1.17). Catalysed by enoyl-CoA hydratase: CFBP4996_14530; 3-hydroxyacyl-CoA dehydrogenase / enoyl-CoA hydratase / 3-hydroxybutyryl-CoA epimerase: CFBP4996_00675.
  (S)-3-Hydroxybutanoyl-CoA => Acetoacetyl-CoA. (S)-3-Hydroxybutanoyl-CoA + NAD+ <=> Acetoacetyl-CoA + NADH + H+ (R01975, EC 1.1.1.35). Catalysed by 3-hydroxyacyl-CoA dehydrogenase / enoyl-CoA hydratase / 3-hydroxybutyryl-CoA epimerase: CFBP4996_00675.
  Acetoacetyl-CoA => Acetyl-CoA. 2 Acetyl-CoA <=> CoA + Acetoacetyl-CoA (R00238, EC 2.3.1.9). Catalysed by acetyl-CoA C-acetyltransferase: CFBP4996_29250, CFBP4996_00670, CFBP4996_12660, CFBP4996_17005, CFBP4996_18575.
  5-Hydroxyindoleacetaldehyde => 5-Hydroxyindoleacetate. 5-Hydroxyindoleacetaldehyde + NAD+ + H2O <=> 5-Hydroxyindoleacetate + H+ + NADH (R04903, EC 1.2.1.3). Catalysed by aldehyde dehydrogenase (NAD+): CFBP4996_16615, CFBP4996_20545.
